Organism: Nitrosopumilus ureiphilus. Proteins placed by automatic annotation (unreviewed entries).

Sub-pathway: 2-hydroxy-3-oxobutyl phosphate from D-ribulose 5-phosphate
Step 1 of 1: 3,4-dihydroxy-2-butanone-4-phosphate synthase (EC 4.1.99.12). Genes: ribB (C5F50_07115, A0A7D5MA61), ribB (C5F50_11735, A0A7D5RH72)
  D-ribulose 5-phosphate = (2S)-2-hydroxy-3-oxobutyl phosphate + formate + H(+) [RHEA:18457]

Sub-pathway: riboflavin from 2-hydroxy-3-oxobutyl phosphate and 5-amino-6-(D-ribitylamino)uracil
Step 1 of 2: 6,7-dimethyl-8-ribityllumazine synthase (EC 2.5.1.78). Genes: C5F50_11730 (A0A7D5RC14)
  (2S)-2-hydroxy-3-oxobutyl phosphate + 5-amino-6-(D-ribitylamino)uracil = 6,7-dimethyl-8-(1-D-ribityl)lumazine + phosphate + 2 H2O + H(+) [RHEA:26152]

Not placed at a step:
Member: 2,5-diamino-6-(ribosylamino)-4(3H)-pyrimidinone 5'-phosphate reductase (EC 1.1.1.302). Genes: C5F50_11715 (A0A7D5RET5)
  2,5-diamino-6-(1-D-ribitylamino)pyrimidin-4(3H)-one 5'-phosphate + NAD(+) = 2,5-diamino-6-(1-D-ribosylamino)pyrimidin-4(3H)-one 5'-phosphate + NADH + H(+) [RHEA:27274]
  2,5-diamino-6-(1-D-ribitylamino)pyrimidin-4(3H)-one 5'-phosphate + NADP(+) = 2,5-diamino-6-(1-D-ribosylamino)pyrimidin-4(3H)-one 5'-phosphate + NADPH + H(+) [RHEA:27278]

Pathway: riboflavin biosynthesis (cofactor biosynthesis) in Nitrosopumilus ureiphilus.
